Organism: Physcomitrium patens
Source: MapMan bin assignment (MapMan store resource 542)

Transferase transferring one-carbon group (15):
pp3c5_16200v3.1, pp3c14_10780v3.1, pp3c3_23910v3.1, pp3c2_30830v3.1, pp3c12_5860v3.1, pp3c15_21430v3.1, pp3c19_9880v3.1, pp3c9_13200v3.1, pp3c3_3540v3.1, pp3c13_8320v3.1, pp3c17_19880v3.1, pp3c11_12200v3.1, pp3c9_8270v3.1, pp3c20_6140v3.1, pp3c2_30835v3.1

Transferase transferring aldehyde or ketonic group (3):
pp3c13_6640v3.1, pp3c15_6350v3.1, pp3c26_13760v3.1

Acyltransferase (25):
pp3c11_9040v3.1, pp3c14_20550v3.1, pp3c15_17630v3.1, pp3c16_11740v3.1, pp3c16_22890v3.1, pp3c18_5400v3.1, pp3c19_13670v3.1, pp3c19_13790v3.1, pp3c1_9910v3.1, pp3c21_8270v3.1, pp3c22_3160v3.1, pp3c22_4140v3.1, pp3c24_11730v3.1, pp3c27_3130v3.1, pp3c27_3230v3.1, pp3c27_8400v3.1, pp3c2_14510v3.1, pp3c2_29140v3.1, pp3c2_36460v3.1, pp3c3_17000v3.1, pp3c3_17010v3.1, pp3c3_250v3.1, pp3c5_8420v3.1, pp3c7_26870v3.1, pp3s58_210v3.1

Glycosyltransferase (58):
pp3c9_3880v3.1, pp3c8_19540v3.1, pp3c16_5590v3.1, pp3c25_4070v3.1, pp3c5_15800v3.1, pp3c1_2420v3.1, pp3c6_14940v3.1, pp3c9_4000v3.1, pp3c16_19150v3.1, pp3c6_8960v3.1, pp3c6_10100v3.1, pp3c11_15280v3.1, pp3c24_4230v3.1, pp3c13_11910v3.1, pp3c10_13310v3.1, pp3c9_18180v3.1, pp3c25_10500v3.1, pp3c16_21040v3.1, pp3c1_6260v3.1, pp3c5_19530v3.1, pp3c18_8300v3.1, pp3c12_18470v3.1, pp3c7_15250v3.1, pp3c21_9420v3.1, pp3c16_19530v3.1,
pp3c15_6880v3.1, pp3c12_21260v3.1, pp3c3_9730v3.1, pp3c25_10760v3.1, pp3c25_4050v3.1, pp3c26_9010v3.1, pp3c16_20890v3.1, pp3c24_13310v3.1, pp3c25_6990v3.1, pp3c9_7620v3.1, pp3c17_3060v3.1, pp3c2_1380v3.1, pp3c19_11790v3.1, pp3c6_490v3.1, pp3c23_12020v3.1, pp3c14_15170v3.1, pp3c6_600v3.1, pp3c24_8200v3.1, pp3c16_9070v3.1, pp3c9_18300v3.1, pp3c23_15150v3.1, pp3c11_4850v3.1, pp3c6_480v3.1, pp3c27_6100v3.1, pp3c14_17100v3.1,
pp3c17_5450v3.1, pp3c10_10730v3.1, pp3c11_17560v3.1, pp3c16_20960v3.1, pp3c6_520v3.1, pp3c4_13320v3.1, pp3c23_15190v3.1, pp3c20_16410v3.1

Transferase transferring alkyl or aryl group, other than methyl group (12):
pp3c15_17700v3.1, pp3c16_6080v3.1, pp3c17_10880v3.1, pp3c1_32030v3.1, pp3c23_12150v3.1, pp3c23_12330v3.1, pp3c23_12370v3.1, pp3c27_70v3.1, pp3c3_37040v3.1, pp3c5_7330v3.1, pp3c5_9400v3.1, pp3c6_21360v3.1

Transferase transferring nitrogenous group (4):
pp3s30_700v3.1, pp3s34_610v3.1, pp3s30_720v3.1, pp3s34_170v3.1

Transferase transferring phosphorus-containing group (362):
pp3c10_150v3.1, pp3c10_15160v3.1, pp3c10_15760v3.1, pp3c10_15840v3.1, pp3c10_1880v3.1, pp3c10_19120v3.1, pp3c10_19150v3.1, pp3c10_19680v3.1, pp3c10_19910v3.1, pp3c10_20260v3.1, pp3c10_21660v3.1, pp3c10_25470v3.1, pp3c10_2812v3.1, pp3c10_2820v3.1, pp3c10_2950v3.1, pp3c10_3230v3.1, pp3c10_3750v3.1, pp3c10_4890v3.1, pp3c11_1120v3.1, pp3c11_11500v3.1, pp3c11_13350v3.1, pp3c11_13930v3.1, pp3c11_19160v3.1, pp3c11_21070v3.1, pp3c11_24020v3.1,
pp3c11_24850v3.1, pp3c11_24860v3.1, pp3c11_3290v3.1, pp3c11_6700v3.1, pp3c11_6880v3.1, pp3c11_6890v3.1, pp3c12_11940v3.1, pp3c12_14020v3.1, pp3c12_17460v3.1, pp3c12_21860v3.1, pp3c12_22990v3.1, pp3c12_25650v3.1, pp3c12_3820v3.1, pp3c12_5800v3.1, pp3c12_7590v3.1, pp3c12_7730v3.1, pp3c13_1180v3.1, pp3c13_1230v3.1, pp3c13_1240v3.1, pp3c13_1250v3.1, pp3c13_15190v3.1, pp3c13_15200v3.1, pp3c13_15270v3.1, pp3c13_16480v3.1, pp3c13_1691v3.1,
pp3c13_19350v3.1, pp3c13_19360v3.1, pp3c13_19890v3.1, pp3c13_20480v3.1, pp3c13_20590v3.1, pp3c13_21290v3.1, pp3c13_21690v3.1, pp3c13_21810v3.1, pp3c13_21820v3.1, pp3c13_2510v3.1, pp3c13_2610v3.1, pp3c13_2820v3.1, pp3c13_2910v3.1, pp3c13_2920v3.1, pp3c13_2950v3.1, pp3c13_2960v3.1, pp3c13_3110v3.1, pp3c13_4780v3.1, pp3c13_6220v3.1, pp3c13_7450v3.1, pp3c13_960v3.1, pp3c13_990v3.1, pp3c14_10060v3.1, pp3c14_1111v3.1, pp3c14_12370v3.1,
pp3c14_12460v3.1, pp3c14_12470v3.1, pp3c14_13600v3.1, pp3c14_14410v3.1, pp3c14_18150v3.1, pp3c14_20510v3.1, pp3c14_22310v3.1, pp3c14_23270v3.1, pp3c14_24840v3.1, pp3c14_24970v3.1, pp3c14_25010v3.1, pp3c14_2970v3.1, pp3c14_3900v3.1, pp3c14_400v3.1, pp3c14_4790v3.1, pp3c14_6750v3.1, pp3c14_6772v3.1, pp3c14_6980v3.1, pp3c14_8120v3.1, pp3c15_11760v3.1, pp3c15_1540v3.1, pp3c15_16800v3.1, pp3c15_16810v3.1, pp3c15_17314v3.1, pp3c15_17640v3.1,
pp3c15_19160v3.1, pp3c15_20810v3.1, pp3c15_2330v3.1, pp3c15_25040v3.1, pp3c16_12180v3.1, pp3c16_12220v3.1, pp3c16_12990v3.1, pp3c16_14270v3.1, pp3c16_16080v3.1, pp3c16_17510v3.1, pp3c16_20050v3.1, pp3c16_21480v3.1, pp3c16_21720v3.1, pp3c16_23160v3.1, pp3c16_23380v3.1, pp3c16_2410v3.1, pp3c16_2424v3.1, pp3c16_2790v3.1, pp3c16_6190v3.1, pp3c16_7870v3.1, pp3c17_10060v3.1, pp3c17_14330v3.1, pp3c17_20460v3.1, pp3c17_20870v3.1, pp3c17_20880v3.1,
pp3c17_21566v3.1, pp3c17_21730v3.1, pp3c17_21740v3.1, pp3c17_22790v3.1, pp3c17_8610v3.1, pp3c17_8727v3.1, pp3c17_8770v3.1, pp3c17_9060v3.1, pp3c17_9390v3.1, pp3c17_9980v3.1, pp3c18_10980v3.1, pp3c18_12630v3.1, pp3c18_1570v3.1, pp3c18_20820v3.1, pp3c18_21730v3.1, pp3c18_2410v3.1, pp3c18_2880v3.1, pp3c18_4530v3.1, pp3c18_9170v3.1, pp3c18_9180v3.1, pp3c19_11710v3.1, pp3c19_14118v3.1, pp3c19_14120v3.1, pp3c19_16570v3.1, pp3c19_19570v3.1,
pp3c19_4760v3.1, pp3c19_9160v3.1, pp3c19_970v3.1, pp3c19_974v3.1, pp3c1_10810v3.1, pp3c1_11040v3.1, pp3c1_14640v3.1, pp3c1_16430v3.1, pp3c1_21630v3.1, pp3c1_22560v3.1, pp3c1_22880v3.1, pp3c1_24640v3.1, pp3c1_25280v3.1, pp3c1_26960v3.1, pp3c1_27910v3.1, pp3c1_28510v3.1, pp3c1_30900v3.1, pp3c1_30940v3.1, pp3c1_34504v3.1, pp3c1_35460v3.1, pp3c1_36030v3.1, pp3c1_7040v3.1, pp3c1_9180v3.1, pp3c1_9320v3.1, pp3c20_10080v3.1,
pp3c20_12310v3.1, pp3c20_15850v3.1, pp3c20_15960v3.1, pp3c20_15970v3.1, pp3c20_20770v3.1, pp3c20_21220v3.1, pp3c20_22840v3.1, pp3c20_2460v3.1, pp3c20_6870v3.1, pp3c21_11820v3.1, pp3c21_11870v3.1, pp3c21_11920v3.1, pp3c21_11990v3.1, pp3c21_14720v3.1, pp3c21_1520v3.1, pp3c21_15570v3.1, pp3c21_16810v3.1, pp3c21_17700v3.1, pp3c21_18290v3.1, pp3c21_20290v3.1, pp3c21_60v3.1, pp3c21_610v3.1, pp3c21_6250v3.1, pp3c21_7380v3.1, pp3c21_7390v3.1,
pp3c21_8750v3.1, pp3c22_10300v3.1, pp3c22_10660v3.1, pp3c22_1220v3.1, pp3c22_13430v3.1, pp3c22_19230v3.1, pp3c22_19310v3.1, pp3c22_20640v3.1, pp3c22_2140v3.1, pp3c22_22930v3.1, pp3c22_5840v3.1, pp3c22_6530v3.1, pp3c22_6760v3.1, pp3c22_7480v3.1, pp3c23_18010v3.1, pp3c23_5190v3.1, pp3c24_1080v3.1, pp3c24_12401v3.1, pp3c24_14200v3.1, pp3c24_20760v3.1, pp3c25_10250v3.1, pp3c25_13600v3.1, pp3c25_470v3.1, pp3c25_5290v3.1, pp3c25_7050v3.1,
pp3c26_1050v3.1, pp3c26_12800v3.1, pp3c26_13710v3.1, pp3c26_6160v3.1, pp3c26_6220v3.1, pp3c26_6250v3.1, pp3c26_8100v3.1, pp3c26_8120v3.1, pp3c26_8320v3.1, pp3c26_860v3.1, pp3c26_950v3.1, pp3c27_4590v3.1, pp3c27_6820v3.1, pp3c27_6910v3.1, pp3c2_1030v3.1, pp3c2_10350v3.1, pp3c2_1120v3.1, pp3c2_11900v3.1, pp3c2_12320v3.1, pp3c2_12940v3.1, pp3c2_12960v3.1, pp3c2_1350v3.1, pp3c2_17750v3.1, pp3c2_180v3.1, pp3c2_181v3.1,
pp3c2_18520v3.1, pp3c2_18570v3.1, pp3c2_2170v3.1, pp3c2_23960v3.1, pp3c2_26150v3.1, pp3c2_2620v3.1, pp3c2_27480v3.1, pp3c2_30340v3.1, pp3c2_31072v3.1, pp3c2_34890v3.1, pp3c2_4720v3.1, pp3c2_730v3.1, pp3c2_7620v3.1, pp3c2_780v3.1, pp3c2_90v3.1, pp3c3_12560v3.1, pp3c3_15550v3.1, pp3c3_1700v3.1, pp3c3_18160v3.1, pp3c3_19270v3.1, pp3c3_25390v3.1, pp3c3_26430v3.1, pp3c3_29160v3.1, pp3c3_32680v3.1, pp3c3_33210v3.1,
pp3c3_35290v3.1, pp3c3_380v3.1, pp3c3_7040v3.1, pp3c3_9680v3.1, pp3c3_9790v3.1, pp3c4_11670v3.1, pp3c4_140v3.1, pp3c4_1620v3.1, pp3c4_16210v3.1, pp3c4_17390v3.1, pp3c4_18510v3.1, pp3c4_18960v3.1, pp3c4_20230v3.1, pp3c4_20780v3.1, pp3c4_21040v3.1, pp3c4_2350v3.1, pp3c4_2450v3.1, pp3c4_2690v3.1, pp3c4_27350v3.1, pp3c4_29120v3.1, pp3c4_29300v3.1, pp3c4_32350v3.1, pp3c4_4070v3.1, pp3c4_4230v3.1, pp3c4_5010v3.1,
pp3c4_7800v3.1, pp3c5_12060v3.1, pp3c5_12370v3.1, pp3c5_12431v3.1, pp3c5_12870v3.1, pp3c5_15320v3.1, pp3c5_15380v3.1, pp3c5_18060v3.1, pp3c5_1950v3.1, pp3c5_2750v3.1, pp3c5_6960v3.1, pp3c5_7220v3.1, pp3c5_8160v3.1, pp3c6_11870v3.1, pp3c6_12950v3.1, pp3c6_15790v3.1, pp3c6_16010v3.1, pp3c6_19200v3.1, pp3c6_20100v3.1, pp3c6_21440v3.1, pp3c6_23040v3.1, pp3c6_25020v3.1, pp3c6_26540v3.1, pp3c6_26620v3.1, pp3c6_5610v3.1,
pp3c6_5620v3.1, pp3c6_5920v3.1, pp3c6_5930v3.1, pp3c6_6060v3.1, pp3c6_7380v3.1, pp3c7_1030v3.1, pp3c7_12240v3.1, pp3c7_14030v3.1, pp3c7_14800v3.1, pp3c7_17397v3.1, pp3c7_18140v3.1, pp3c7_19750v3.1, pp3c7_2000v3.1, pp3c7_21110v3.1, pp3c7_21870v3.1, pp3c7_21890v3.1, pp3c7_21990v3.1, pp3c7_25750v3.1, pp3c7_26460v3.1, pp3c7_3140v3.1, pp3c7_4430v3.1, pp3c7_7230v3.1, pp3c8_13790v3.1, pp3c8_16280v3.1, pp3c8_17920v3.1,
pp3c8_18340v3.1, pp3c8_2150v3.1, pp3c8_2160v3.1, pp3c8_22390v3.1, pp3c8_2360v3.1, pp3c8_6120v3.1, pp3c9_13140v3.1, pp3c9_16390v3.1, pp3c9_25590v3.1, pp3c9_2940v3.1, pp3c9_4100v3.1, pp3c9_9314v3.1

Transferase transferring sulfur-containing group (1):
pp3c22_7200v3.1

MapMan bin: Enzyme classification > EC_2 transferases
Identifier: 50.2
Parent bin: Enzyme classification
Child terms with annotated genes: Enzyme classification > EC_2 transferases > EC_2.1 transferase transferring one-carbon group (15); Enzyme classification > EC_2 transferases > EC_2.2 transferase transferring aldehyde or ketonic group (3); Enzyme classification > EC_2 transferases > EC_2.3 acyltransferase (25); Enzyme classification > EC_2 transferases > EC_2.4 glycosyltransferase (58); Enzyme classification > EC_2 transferases > EC_2.5 transferase transferring alkyl or aryl group, other than methyl group (12); Enzyme classification > EC_2 transferases > EC_2.6 transferase transferring nitrogenous group (4); Enzyme classification > EC_2 transferases > EC_2.7 transferase transferring phosphorus-containing group (362); Enzyme classification > EC_2 transferases > EC_2.8 transferase transferring sulfur-containing group (1)
